A KEGG organism pathway
Organism: Corynebacterium auriscanis (Prokaryotes > Bacteria > Actinomycetota > Corynebacterium)
Derived from the reference map by orthology, which does not show that the pathway is active here.
Only part of this genome's gene assignments is listed here.

[Genes]
wecA (CAURIC_07285): UDP-GlcNAc:undecaprenyl-phosphate/decaprenyl-phosphate GlcNAc-1-phosphate transferase [K02851; EC 2.7.8.33, 2.7.8.35]

This pathway is O-Antigen repeat unit biosynthesis - Corynebacterium auriscanis.
KEGG pathway caus00542
Class: Metabolism > Glycan biosynthesis and metabolism
